Pathway: Glyoxylate and dicarboxylate metabolism - Fructilactobacillus hinvesii
KEGG pathway fhin00630
Organism: Fructilactobacillus hinvesii (Prokaryotes > Bacteria > Bacilli > Fructilactobacillus)
The steps and any description are KEGG's general ones. This genome's genes are matched to them by orthology.
Class: Metabolism > Carbohydrate metabolism

## Reactions
Acetyl-CoA => Acetoacetyl-CoA. 2 Acetyl-CoA <=> CoA + Acetoacetyl-CoA (R00238, EC 2.3.1.9). Catalysed by acetyl-CoA C-acetyltransferase: M3M39_01645.
Hydrogen peroxide => Oxygen. 2 Hydrogen peroxide <=> Oxygen + 2 H2O (R00009, EC 1.11.1.6). Catalysed by catalase: M3M39_01055.
Glycine => L-Serine. 5,10-Methylenetetrahydrofolate + Glycine + H2O <=> Tetrahydrofolate + L-Serine (R00945, EC 2.1.2.1). Catalysed by glycine hydroxymethyltransferase: M3M39_02545, M3M39_06290.
L-Glutamate => L-Glutamine. ATP + L-Glutamate + Ammonia <=> ADP + Orthophosphate + L-Glutamine (R00253, EC 6.3.1.2). Catalysed by glutamine synthetase: glnA (M3M39_07155).
